Glyoxylate and dicarboxylate metabolism - Mycolicibacterium aurum
KEGG pathway mauu00630
Organism: Mycolicibacterium aurum (Prokaryotes > Bacteria > Actinomycetota > Mycolicibacterium)
The steps and any description are KEGG's general ones. This genome's genes are matched to them by orthology.
Class: Metabolism > Carbohydrate metabolism

Glyoxylate cycle (module M00012, complete in this genome)
1) Acetyl-CoA + Oxaloacetate <=> Citrate. Citrate + CoA <=> Acetyl-CoA + H2O + Oxaloacetate (R00351, EC 2.3.3.1). Catalysed by citrate synthase: mmgD (NCTC10437_01563), gltA2 (NCTC10437_04751), citA (NCTC10437_04754).
2) Citrate <=> cis-Aconitate. Citrate <=> cis-Aconitate + H2O (R01325, EC 4.2.1.3). Catalysed by aconitate hydratase: acnA (NCTC10437_02597).
3) cis-Aconitate <=> Isocitrate. Isocitrate <=> cis-Aconitate + H2O (R01900, EC 4.2.1.3). Catalysed by aconitate hydratase: acnA.
4) Isocitrate => Glyoxylate. Isocitrate <=> Succinate + Glyoxylate (R00479, EC 4.1.3.1). Catalysed by isocitrate/methylisocitrate lyase: aceA_1 (NCTC10437_00663), aceA_2 (NCTC10437_02842).
5) Acetyl-CoA + Glyoxylate <=> (S)-Malate. (S)-Malate + CoA <=> Acetyl-CoA + H2O + Glyoxylate (R00472, EC 2.3.3.9). Catalysed by malate synthase: glcB (NCTC10437_02995).
6) (S)-Malate <=> Oxaloacetate. (S)-Malate + NAD+ <=> Oxaloacetate + NADH + H+ (R00342, EC 1.1.1.37). Catalysed by malate dehydrogenase: mdh_1 (NCTC10437_02963).

Propanoyl-CoA metabolism, propanoyl-CoA => succinyl-CoA (module M00741, complete in this genome)
1) Propanoyl-CoA => (S)-Methylmalonyl-CoA. ATP + Propanoyl-CoA + HCO3- <=> ADP + Orthophosphate + (S)-Methylmalonyl-CoA (R01859, EC 6.4.1.3). Catalysed by acetyl-CoA/propionyl-CoA/long-chain acyl-CoA carboxylase, biotin carboxylase, biotin carboxyl carrier protein: accA1_1 (NCTC10437_01367); acetyl-CoA/propionyl-CoA carboxylase carboxyl transferase subunit: accD5_2 (NCTC10437_03515); propionyl-CoA/long-chain acyl-CoA carboxylase carboxyl transferase subunit: accD5_1 (NCTC10437_01392); acyl-CoA carboxylase epsilon subunit: NCTC10437_01391.
2) (S)-Methylmalonyl-CoA => (R)-Methylmalonyl-CoA. (R)-Methylmalonyl-CoA <=> (S)-Methylmalonyl-CoA (R02765, EC 5.1.99.1). Catalysed by methylmalonyl-CoA/ethylmalonyl-CoA epimerase: NCTC10437_04050.
3) (R)-Methylmalonyl-CoA <=> Succinyl-CoA (R00833, EC 5.4.99.2). Catalysed by methylmalonyl-CoA mutase: mutA (NCTC10437_02612), mutB (NCTC10437_02613); methylmalonyl-CoA mutase, N-terminal domain: scpA_3 (NCTC10437_04005); methylmalonyl-CoA mutase, C-terminal domain: scpA_2 (NCTC10437_04004).

Further reactions
Acetyl-CoA => Acetoacetyl-CoA. 2 Acetyl-CoA <=> CoA + Acetoacetyl-CoA (R00238, EC 2.3.1.16, 2.3.1.9). Catalysed by acetyl-CoA C-acetyltransferase: fadI (NCTC10437_00264), NCTC10437_01526, NCTC10437_01624, thlA (NCTC10437_01823), phbA (NCTC10437_01832), NCTC10437_02965, NCTC10437_03890, NCTC10437_04049, paaJ (NCTC10437_04403), NCTC10437_04582, NCTC10437_04657, fadA_4 (NCTC10437_04792), NCTC10437_04986, fadA_5 (NCTC10437_05014), pcaF_2 (NCTC10437_05025).
(2S)-Ethylmalonyl-CoA <=> (2R)-Ethylmalonyl-CoA (R09979, EC 5.1.99.1). Catalysed by methylmalonyl-CoA/ethylmalonyl-CoA epimerase: NCTC10437_04050.
2-Phosphoglycolate => Glycolate. 2-Phosphoglycolate + H2O <=> Glycolate + Orthophosphate (R01334, EC 3.1.3.18). Catalysed by phosphoglycolate phosphatase: phnX (NCTC10437_00051), NCTC10437_03497.
Glycolate + Oxygen <=> Glyoxylate + Hydrogen peroxide (R00475, EC 1.1.3.15). Catalysed by glycolate dehydrogenase FAD-linked subunit: NCTC10437_00163, NCTC10437_04192, NCTC10437_04621.
Hydrogen peroxide => Oxygen. 2 Hydrogen peroxide <=> Oxygen + 2 H2O (R00009, EC 1.11.1.6). Catalysed by catalase: katA (NCTC10437_05241).
Glycine => L-Serine. 5,10-Methylenetetrahydrofolate + Glycine + H2O <=> Tetrahydrofolate + L-Serine (R00945, EC 2.1.2.1). Catalysed by glycine hydroxymethyltransferase: glyA (NCTC10437_04381).
Glycine => Ammonia. Glycine + Tetrahydrofolate + NAD+ <=> 5,10-Methylenetetrahydrofolate + Ammonia + CO2 + NADH + H+ (R01221, EC 1.4.1.27). Catalysed by glycine cleavage system P protein (glycine dehydrogenase): gcvP (NCTC10437_03026); dihydrolipoyl dehydrogenase: lpd (NCTC10437_00653); glycine cleavage system T protein (aminomethyltransferase): gcvT_1 (NCTC10437_00994), gcvT_4 (NCTC10437_03460); glycine cleavage system H protein: gcvH (NCTC10437_03031).
Oxalate => Formate. Oxalate <=> Formate + CO2 (R00522, EC 4.1.1.2). Catalysed by oxalate decarboxylase: oxdC (NCTC10437_01750).
Oxalyl-CoA => Formyl-CoA. Oxalyl-CoA <=> Formyl-CoA + CO2 (R01908, EC 4.1.1.8). Catalysed by oxalyl-CoA decarboxylase: oxcA (NCTC10437_05557).
2-Oxoglutarate + Glyoxylate => 2-Hydroxy-3-oxoadipate. 2-Hydroxy-3-oxoadipate + CO2 <=> 2-Oxoglutarate + Glyoxylate (R00474, EC 2.2.1.5). Catalysed by multifunctional 2-oxoglutarate metabolism enzyme: kgd (NCTC10437_04206).
Glycolate => Glyoxylate. Glycolate + Acceptor <=> Glyoxylate + Reduced acceptor (R00476, EC 1.1.99.14). Catalysed by glycolate dehydrogenase FAD-linked subunit: NCTC10437_00163, NCTC10437_04192, NCTC10437_04621.
L-Glutamate => L-Glutamine. ATP + L-Glutamate + Ammonia <=> ADP + Orthophosphate + L-Glutamine (R00253, EC 6.3.1.2). Catalysed by glutamine synthetase: glnA_1 (NCTC10437_02134), glnA_2 (NCTC10437_02932), glnA_3 (NCTC10437_03472), glnA_4 (NCTC10437_03477), glnA_5 (NCTC10437_03780), glnT (NCTC10437_05250).
Hydroxypyruvate <=> 2-Hydroxy-3-oxopropanoate (R01394, EC 5.3.1.22). Catalysed by hydroxypyruvate isomerase: hyi (NCTC10437_03759).
D-Glycerate => 2-Phospho-D-glycerate. D-Glycerate + ATP <=> 2-Phospho-D-glycerate + ADP (R08572, EC 2.7.1.165). Catalysed by glycerate 2-kinase: glxK (NCTC10437_03455).
Acetate => Acetyl-CoA. ATP + Acetate + CoA <=> AMP + Diphosphate + Acetyl-CoA (R00235, EC 6.2.1.1). Catalysed by acetyl-CoA synthetase: acsA_1 (NCTC10437_01277), acs_2 (NCTC10437_05185).
4-Hydroxy-2-oxoglutarate <=> Pyruvate + Glyoxylate (R00470, EC 4.1.3.42). Catalysed by 2-dehydro-3-deoxyphosphogluconate aldolase / (4S)-4-hydroxy-2-oxoglutarate aldolase: eda (NCTC10437_04612).
N-Formylderivatives => Formate. 10-Formyltetrahydrofolate + H2O <=> Formate + Tetrahydrofolate (R00944, EC 3.5.1.10). Catalysed by formyltetrahydrofolate deformylase: purU (NCTC10437_01048).
meso-Tartaric acid <=> 2-Hydroxy-3-oxosuccinate. meso-Tartaric acid + NAD+ <=> 2-Hydroxy-3-oxosuccinate + NADH + H+ (R02545, EC 1.1.1.93). Catalysed by tartrate dehydrogenase/decarboxylase / D-malate dehydrogenase: dmlA_1 (NCTC10437_02352), dmlA_2 (NCTC10437_05673).
(R,R)-Tartaric acid <=> 2-Hydroxy-3-oxosuccinate. (R,R)-Tartaric acid + NAD+ <=> 2-Hydroxy-3-oxosuccinate + NADH + H+ (R06180, EC 1.1.1.93). Catalysed by tartrate dehydrogenase/decarboxylase / D-malate dehydrogenase: dmlA_1, dmlA_2.

Modules complete in this genome
Glyoxylate cycle (M00012)
Propanoyl-CoA metabolism, propanoyl-CoA => succinyl-CoA (M00741)
Glycine cleavage system (M00621)
